Organism: Ruegeria marina. Proteins placed by automatic annotation (unreviewed entries).

Sub-pathway: AMP from ADP
Step 1 of 1: adenylate kinase (EC 2.7.4.3). Genes: adk (SAMN04488239_103395, A0A1G6PHX7), adk (SAMN04488239_104198, A0A1G6QQG3)
  AMP + ATP = 2 ADP [RHEA:12973]

Sub-pathway: AMP from adenine
Step 1 of 1: adenine phosphoribosyltransferase (EC 2.4.2.7). Genes: apt (SAMN04488239_106166, A0A1G6TRC1)
  AMP + diphosphate = 5-phospho-alpha-D-ribose 1-diphosphate + adenine [RHEA:16609]

Pathway: AMP biosynthesis via salvage pathway (purine metabolism) in Ruegeria marina.
